MapMan bin: Chromatin organisation > post-translational histone modification > PRC1 bifunctional histone ubiquitination and methylation reader complex > core components
Species: Cucumis sativus L.
Database: MapMan bin assignment (PLAZA 5.0)
Identifier: 12.3.6.1
Parent bin: Chromatin organisation > post-translational histone modification > PRC1 bifunctional histone ubiquitination and methylation reader complex
Child terms with annotated genes: Chromatin organisation > post-translational histone modification > PRC1 bifunctional histone ubiquitination and methylation reader complex > core components > modification writer component BMI1 (3); Chromatin organisation > post-translational histone modification > PRC1 bifunctional histone ubiquitination and methylation reader complex > core components > modification writer component RING1 (2); Chromatin organisation > post-translational histone modification > PRC1 bifunctional histone ubiquitination and methylation reader complex > core components > regulatory component EMF1 (2); Chromatin organisation > post-translational histone modification > PRC1 bifunctional histone ubiquitination and methylation reader complex > core components > modification reader component LHP1 (2); Chromatin organisation > post-translational histone modification > PRC1 bifunctional histone ubiquitination and methylation reader complex > core components > LHP1-regulatory component ELP1 (1)

Chromatin organisation > post-translational histone modification > PRC1 bifunctional histone ubiquitination and methylation reader complex > core components > modification writer component BMI1 (3):
- CsaV3_2G013690
- CsaV3_2G004020
- CsaV3_3G012640

Chromatin organisation > post-translational histone modification > PRC1 bifunctional histone ubiquitination and methylation reader complex > core components > modification writer component RING1 (2):
- CsaV3_6G050270
- CsaV3_6G015200

Chromatin organisation > post-translational histone modification > PRC1 bifunctional histone ubiquitination and methylation reader complex > core components > regulatory component EMF1 (2):
CsaV3_3G048630, CsaV3_2G030990

Chromatin organisation > post-translational histone modification > PRC1 bifunctional histone ubiquitination and methylation reader complex > core components > modification reader component LHP1 (2):
CsaV3_3G009890, CsaV3_6G006350

Chromatin organisation > post-translational histone modification > PRC1 bifunctional histone ubiquitination and methylation reader complex > core components > LHP1-regulatory component ELP1 (1):
CsaV3_1G003250
